# Cellular respiration > oxidative phosphorylation > NADH dehydrogenase complex > non-core modules > component NduFS4

Organism: Solanum lycopersicum
Source: MapMan bin assignment (PLAZA 5.0)

Genes assigned to this bin (2):
- LOC101264166 (NADH dehydrogenase [ubiquinone] iron-sulfur protein 4, mitochondrial)
- Solyc04g077755.1

Identifier: 2.4.1.4.3
Parent bin: Cellular respiration > oxidative phosphorylation > NADH dehydrogenase complex > non-core modules
